# Valine, leucine and isoleucine degradation - Entamoeba histolytica
KEGG pathway ehi00280
Organism: Entamoeba histolytica (Eukaryotes > Protists > Amoebozoa > Entamoeba)
The steps and any description are KEGG's general ones. This genome's genes are matched to them by orthology.
Class: Metabolism > Amino acid metabolism

[Reactions]
L-Leucine <=> 4-Methyl-2-oxopentanoate. L-Leucine + 2-Oxoglutarate <=> 4-Methyl-2-oxopentanoate + L-Glutamate (R01090, EC 2.6.1.42). Catalysed by branched-chain amino acid aminotransferase: 6.t00097 (EHI_152310).
(S)-Methylmalonate semialdehyde => Methylmalonate. (S)-Methylmalonate semialdehyde + NAD+ + H2O <=> Methylmalonate + NADH + H+ (R03869, EC 1.2.1.3). Catalysed by aldehyde dehydrogenase (NAD+): 11.t00020 (EHI_042140).
L-Valine <=> 3-Methyl-2-oxobutanoic acid. L-Valine + 2-Oxoglutarate <=> 3-Methyl-2-oxobutanoic acid + L-Glutamate (R01214, EC 2.6.1.42). Catalysed by branched-chain amino acid aminotransferase: 6.t00097.
L-Isoleucine <=> (S)-3-Methyl-2-oxopentanoic acid. L-Isoleucine + 2-Oxoglutarate <=> (S)-3-Methyl-2-oxopentanoic acid + L-Glutamate (R02199, EC 2.6.1.42). Catalysed by branched-chain amino acid aminotransferase: 6.t00097.
